Aromatic Compounds Degradation, B Ketoadipate pathway in Caulobacter henricii CB4
Subsystem of EMBL GEMs Caulobacter henricii CB4, a genome-scale metabolic model of Caulobacter henricii CB4. It holds 10 reactions and 4 genes.
The model file names no subsystems; reactions are grouped by the subsystem or pathway that their identifiers have in BiGG, VMH, KEGG or MetaCyc, so a group may be only a fragment of its pathway.

1. Coniferyl alcohol dehydrogenase (COALCDH)
   NAD+ + Coniferol => H+ + NADH + Coniferyl aldehyde  (cytosol)

2. Coniferyl aldehyde dehydrogenase (COALDDH), EC 1.2.1.68
   H2O + NAD+ + Coniferyl aldehyde => 2 H+ + NADH + Ferulate  (cytosol)
   Genes: WP_062146510.1

3. Feruloyl coenzyme A synthetase  AMP forming (FERULCOAS), EC 6.2.1.34
   ATP + CoA + Ferulate => AMP + Diphosphate + Feruloyl-CoA  (cytosol)
   Genes: WP_062143528.1

4. Enoyl coa hydratasealdolase (FCOAHA), EC 4.1.2.41
   H2O + Feruloyl-CoA => Acetyl-CoA + Vanillin  (cytosol)

5. VanillinNAD oxidoreductase (VNDH), EC 1.2.1.67
   H2O + NAD+ + Vanillin => 2 H+ + NADH + Vanillate  (cytosol)

6. Vanillateoxygen oxidoreductase  demethylating (VNTDM), EC 1.14.13.82
   H+ + NADH + O2 + Vanillate => Formaldehyde + H2O + NAD+ + 3,4-Dihydroxybenzoate  (cytosol)

7. Protocatechuate 3 4 dioxygenase (PCADYOX), EC 1.13.11.3
   O2 + 3,4-Dihydroxybenzoate => 2 H+ + Cis,cis-Butadiene-1,2,4-tricarboxylate  (cytosol)

8. MUCCY kt (MUCCY_kt), EC 5.5.1.2
   H+ + Cis,cis-Butadiene-1,2,4-tricarboxylate => 4-Carboxymuconolactone  (cytosol)

9. 3-oxoadipate enol-lactone hydrolase (OXOAEL), EC 3.1.1.24
   H2O + 5-Oxo-4,5-dihydrofuran-2-acetate => H+ + 3-Oxoadipate  (cytosol)
   Genes: WP_062147274.1 or WP_062149670.1

10. 3-oxoadipate CoA-transferase (3OADPCOAT), EC 2.8.3.6
   Succinyl-CoA + 3-Oxoadipate => 3-Oxoadipyl-CoA + Succinate  (cytosol)

Genes: WP_062146510.1, WP_062143528.1, WP_062147274.1, WP_062149670.1